GDP-alpha-D-mannose biosynthesis in Elysia chlorotica

Class: Nucleotide-sugar biosynthesis. Proteins placed by automatic annotation (unreviewed entries).

Sub-pathway: alpha-D-mannose 1-phosphate from D-fructose 6-phosphate
Step 1 of 2: mannose-6-phosphate isomerase (EC 5.3.1.8). Genes: EGW08_011661 (A0A3S0ZLJ3)
  D-mannose 6-phosphate = D-fructose 6-phosphate [RHEA:12356]
Step 2 of 2: phosphomannomutase (EC 5.4.2.8). Genes: EGW08_019903 (A0A433SSU4)
  alpha-D-mannose 1-phosphate = D-mannose 6-phosphate [RHEA:11140]

Not placed at a step:
Other members. Genes: EGW08_006177 (A0A3S1A9I2)
